Organism: Cryobacterium melibiosiphilum. Proteins placed by automatic annotation (unreviewed entries).

Sub-pathway: 2-hydroxy-3-oxobutyl phosphate from D-ribulose 5-phosphate
Step 1 of 1: 3,4-dihydroxy-2-butanone-4-phosphate synthase (EC 4.1.99.12); GTP cyclohydrolase II (EC 3.5.4.25). Genes: ribA (D6T64_11565, A0A3A5MMA5)
  D-ribulose 5-phosphate = (2S)-2-hydroxy-3-oxobutyl phosphate + formate + H(+) [RHEA:18457]
  GTP + 4 H2O = 2,5-diamino-6-hydroxy-4-(5-phosphoribosylamino)-pyrimidine + formate + 2 phosphate + 3 H(+) [RHEA:23704]

Sub-pathway: 5-amino-6-(D-ribitylamino)uracil from GTP
Step 1 of 4: GTP cyclohydrolase II (EC 3.5.4.25). Genes: ribA (D6T64_01205, A0A3A5MR02)
  GTP + 4 H2O = 2,5-diamino-6-hydroxy-4-(5-phosphoribosylamino)-pyrimidine + formate + 2 phosphate + 3 H(+) [RHEA:23704]
Step 2 of 4: diaminohydroxyphosphoribosylaminopyrimidine deaminase (EC 3.5.4.26); 5-amino-6-(5-phosphoribosylamino)uracil reductase (EC 1.1.1.193). Genes: ribD (D6T64_12845, A0A3A5MEG0)
  2,5-diamino-6-hydroxy-4-(5-phosphoribosylamino)-pyrimidine + H2O + H(+) = 5-amino-6-(5-phospho-D-ribosylamino)uracil + NH4(+) [RHEA:21868]
  5-amino-6-(5-phospho-D-ribitylamino)uracil + NADP(+) = 5-amino-6-(5-phospho-D-ribosylamino)uracil + NADPH + H(+) [RHEA:17845]

Sub-pathway: riboflavin from 2-hydroxy-3-oxobutyl phosphate and 5-amino-6-(D-ribitylamino)uracil
Step 1 of 2: 6,7-dimethyl-8-ribityllumazine synthase (EC 2.5.1.78). Genes: ribH (D6T64_11570, A0A3A5MRK2)
  (2S)-2-hydroxy-3-oxobutyl phosphate + 5-amino-6-(D-ribitylamino)uracil = 6,7-dimethyl-8-(1-D-ribityl)lumazine + phosphate + 2 H2O + H(+) [RHEA:26152]

Pathway: riboflavin biosynthesis (cofactor biosynthesis) in Cryobacterium melibiosiphilum.
